L-methionine biosynthesis via salvage pathway in Armadillidium nasatum

Class: Amino-acid biosynthesis. Proteins placed by automatic annotation (unreviewed entries).

Sub-pathway: L-methionine from S-methyl-5-thio-alpha-D-ribose 1-phosphate
Step 1 of 6: S-methyl-5-thioribose-1-phosphate isomerase (EC 5.3.1.23). Genes: MTNA (Anas_07929, A0A5N5SP14)
  5-(methylsulfanyl)-alpha-D-ribose 1-phosphate = 5-(methylsulfanyl)-D-ribulose 1-phosphate [RHEA:19989]
Step 2 of 6: methylthioribulose 1-phosphate dehydratase (EC 4.2.1.109). Genes: Anas_06328 (A0A5N5SR12)
  5-(methylsulfanyl)-D-ribulose 1-phosphate = 5-methylsulfanyl-2,3-dioxopentyl phosphate + H2O [RHEA:15549]
Step 5 of 6: acireductone dioxygenase (Fe(2+)-requiring) (EC 1.13.11.54); acireductone dioxygenase (Ni(2+)-requiring) (EC 1.13.11.53). Genes: Anas_04745 (A0A5N5TGZ6)
  1,2-dihydroxy-5-(methylsulfanyl)pent-1-en-3-one + O2 = 4-methylsulfanyl-2-oxobutanoate + formate + 2 H(+) [RHEA:24504]
  1,2-dihydroxy-5-(methylsulfanyl)pent-1-en-3-one + O2 = 3-(methylsulfanyl)propanoate + CO + formate + 2 H(+) [RHEA:14161]
